# Riboflavin metabolism - Glossina fuscipes (tsetse fly)
KEGG pathway gfs00740
Organism: Glossina fuscipes (tsetse fly) (Eukaryotes > Animals > Insects > Diptera)
Genes are placed on KEGG's reference pathway by orthology. The organism may not use every step.
Class: Metabolism > Metabolism of cofactors and vitamins

Reactions:
Riboflavin => FMN. ATP + Riboflavin <=> ADP + FMN (R00549, EC 2.7.1.26). Catalysed by riboflavin kinase: Rfk (119639210).
FMN => FAD. ATP + FMN <=> Diphosphate + FAD (R00161, EC 2.7.7.2). Catalysed by FAD synthetase: 119632073, 119644190, 119644194.
FMN => Riboflavin. FMN + H2O <=> Riboflavin + Orthophosphate (R00548, EC 3.1.3.2). Catalysed by low molecular weight phosphotyrosine protein phosphatase: 119640151, 119640707, 119640708, 119640709, 119640761; lysosomal acid phosphatase: Acph-1 (119634882), 119638837.
Riboflavin => Reduced riboflavin. Reduced riboflavin + NADP+ <=> Riboflavin + NADPH + H+ (R05707, EC 1.5.1.30). Catalysed by biliverdin reductase / flavin reductase: 119634816.
FAD => FADH2. FAD + NADPH + H+ <=> FADH2 + NADP+ (R09520, EC 1.5.1.30). Catalysed by biliverdin reductase / flavin reductase: 119634816.
